MapMan bin: Photosynthesis > photophosphorylation > chlororespiration > NADH dehydrogenase-like (NDH) complex > lumen subcomplex L > component PnsL1
Species: Musa acuminata
Database: MapMan bin assignment (PLAZA 5.0)
Identifier: 1.1.8.1.4.1
Parent bin: Photosynthesis > photophosphorylation > chlororespiration > NADH dehydrogenase-like (NDH) complex > lumen subcomplex L

Genes assigned to this bin (1):
- Ma08_g21740
